Redox homeostasis > glutathione-based redox regulation > glutathione biosynthesis
Solanum lycopersicum, MapMan bin assignment (PLAZA 5.0)

Identifier: 10.3.1
Parent bin: Redox homeostasis > glutathione-based redox regulation
Child terms with annotated genes: Redox homeostasis > glutathione-based redox regulation > glutathione biosynthesis > gamma-glutamyl:cysteine ligase (1); Redox homeostasis > glutathione-based redox regulation > glutathione biosynthesis > glutathione synthetase (GS) (1)

Redox homeostasis > glutathione-based redox regulation > glutathione biosynthesis > gamma-glutamyl:cysteine ligase (1):
GSH1

Redox homeostasis > glutathione-based redox regulation > glutathione biosynthesis > glutathione synthetase (GS) (1):
- GSH2 (glutathione synthetase)
